Organism: Mimulus guttatus
Source: PlantRegMap
Method: promoter motif matches that lie in conserved elements or pass the FunTFBS conservation filter

Targets with a functional binding site (FunTFBS) (16):
Migut.A00157, Migut.A00473, Migut.B01282, Migut.C00741, Migut.C01334, Migut.D02598, Migut.G00231, Migut.H02097, Migut.K01325, Migut.L01380, Migut.L01984, Migut.M00447, Migut.M01171, Migut.M01536, Migut.N01183, Migut.N01640

Targets with a motif in a conserved element (72):
Migut.I00562, Migut.F01045, Migut.N00434, Migut.H01315, Migut.N03370, Migut.N01331, Migut.N00819, Migut.H01676, Migut.K00258, Migut.K00468, Migut.N01330, Migut.I00319, Migut.L01705, Migut.C00524, Migut.K00218, Migut.G00195, Migut.J00592, Migut.M00754, Migut.M00501, Migut.F01527, Migut.M00192, Migut.N01079, Migut.D01409, Migut.E00127, Migut.B00687,
Migut.E00494, Migut.D01334, Migut.D02584, Migut.D02555, Migut.L01940, Migut.M01692, Migut.K01159, Migut.I01127, Migut.M01288, Migut.B01762, Migut.B01711, Migut.C00427, Migut.D00918, Migut.J01563, Migut.L00006, Migut.B00113, Migut.E00909, Migut.E00505, Migut.D02456, Migut.A00749, Migut.K00487, Migut.F01419, Migut.N01556, Migut.F02109, Migut.K01427,
Migut.I00519, Migut.G00189, Migut.N03271, Migut.J00821, Migut.E01371, Migut.N02799, Migut.I00737, Migut.K00928, Migut.J01855, Migut.H02411, Migut.H00656, Migut.B01408, Migut.B00347, Migut.B01828, Migut.D02585, Migut.E01681, Migut.G00656, Migut.K00654, Migut.I00402, Migut.J00430, Migut.N02505, Migut.N00648

Regulon: Migut.N03219 targets
